# Cenpk
Organism: Rattus norvegicus (translated from human by orthology)
Evidence: text mining, prediction, high-throughput screens or automatic expansion of pathway diagrams; not curated as such by hand
Identifier: A0A8I6G7L9

Text-mined or predicted regulation:
1. E2f4 regulates transcription of Cenpk [HTRIdb, PAZAR, DoRothEA confidence D; PMID 17531812]
2. Transcription factors without a cited paper, each regulates transcription of Cenpk: Ets1, Fos, Gata3 [PAZAR, DoRothEA confidence D]; Nfya, Nfyb [ENCODE-proximal]